# akt murine thymoma viral oncogene homolog 1 (RAC-alpha serine/threonine-protein kinase, Akt1, UniProt Q6GSA6)

Organism: Mus musculus
EC: 2.7.11.1

## Function
AKT1 is one of 3 closely related serine/threonine-protein kinases (AKT1, AKT2 and AKT3) called the AKT kinase, and which regulate many processes including metabolism, proliferation, cell survival, growth and angiogenesis. This is mediated through serine and/or threonine phosphorylation of a range of downstream substrates. Over 100 substrate candidates have been reported so far, but for most of them, no isoform specificity has been reported. AKT is responsible of the regulation of glucose uptake by mediating insulin-induced translocation of the SLC2A4/GLUT4 glucose transporter to the cell surface. Phosphorylation of PTPN1 at 'Ser-50' negatively modulates its phosphatase activity preventing dephosphorylation of the insulin receptor and the attenuation of insulin signaling. Phosphorylation of TBC1D4 triggers the binding of this effector to inhibitory 14-3-3 proteins, which is required for insulin-stimulated glucose transport. AKT regulates also the storage of glucose in the form of glycogen by phosphorylating GSK3A at 'Ser-21' and GSK3B at 'Ser-9', resulting in inhibition of its kinase activity. Phosphorylation of GSK3 isoforms by AKT is also thought to be one mechanism by which cell proliferation is driven. AKT regulates also cell survival via the phosphorylation of MAP3K5 (apoptosis signal-related kinase). Phosphorylation of 'Ser-83' decreases MAP3K5 kinase activity stimulated by oxidative stress and thereby prevents apoptosis. AKT mediates insulin-stimulated protein synthesis by phosphorylating TSC2 at 'Ser-939' and 'Thr-1462', thereby activating mTORC1 signaling and leading to both phosphorylation of 4E-BP1 and in activation of RPS6KB1. AKT is involved in the phosphorylation of members of the FOXO factors (Forkhead family of transcription factors), leading to binding of 14-3-3 proteins and cytoplasmic localization. In particular, FOXO1 is phosphorylated at 'Thr-24', 'Ser-256' and 'Ser-319'. FOXO3 and FOXO4 are phosphorylated on equivalent sites. AKT has an important role in the regulation of NF-kappa-B-dependent gene transcription and positively regulates the activity of CREB1 (cyclic AMP (cAMP)-response element binding protein). The phosphorylation of CREB1 induces the binding of accessory proteins that are necessary for the transcription of pro-survival genes such as BCL2 and MCL1. AKT phosphorylates 'Ser-454' on ATP citrate lyase (ACLY), thereby potentially regulating ACLY activity and fatty acid synthesis. Activates the 3B isoform of cyclic nucleotide phosphodiesterase (PDE3B) via phosphorylation of 'Ser-273', resulting in reduced cyclic AMP levels and inhibition of lipolysis. Phosphorylates PIKFYVE on 'Ser-318', which results in increased PI(3)P-5 activity. The Rho GTPase-activating protein DLC1 is another substrate and its phosphorylation is implicated in the regulation cell proliferation and cell growth. AKT plays a role as key modulator of the AKT-mTOR signaling pathway controlling the tempo of the process of newborn neurons integration during adult neurogenesis, including correct neuron positioning, dendritic development and synapse formation. Signals downstream of phosphatidylinositol 3-kinase (PI(3)K) to mediate the effects of various growth factors such as platelet-derived growth factor (PDGF), epidermal growth factor (EGF), insulin and insulin-like growth factor I (IGF-I). AKT mediates the antiapoptotic effects of IGF-I. Essential for the SPATA13-mediated regulation of cell migration and adhesion assembly and disassembly. May be involved in the regulation of the placental development. Phosphorylates STK4/MST1 at 'Thr-120' and 'Thr-387' leading to inhibition of its: kinase activity, nuclear translocation, autophosphorylation and ability to phosphorylate FOXO3. Phosphorylates STK3/MST2 at 'Thr-117' and 'Thr-384' leading to inhibition of its: cleavage, kinase activity, autophosphorylation at Thr-180, binding to RASSF1 and nuclear translocation. Phosphorylates SRPK2 and enhances its kinase activity towards SRSF2 and ACIN1 and promotes its nuclear translocation (By similarity). Phosphorylates RAF1 at 'Ser-259' and negatively regulates its activity (By similarity). Phosphorylates KAT6A at 'Thr-369' and this phosphorylation inhibits the interaction of KAT6A with PML and negatively regulates its acetylation activity towards p53/TP53 (By similarity).

## Regulation
IP3 activates (+) [akt murine thymoma viral oncogene homolog 1:Vav 1 guanine nucleotide exchange factor]
PIP3 activates (+) akt murine thymoma viral oncogene homolog 1
akt murine thymoma viral oncogene homolog 1 inhibits (-) Apoptosome-procaspase 9 complex
akt murine thymoma viral oncogene homolog 1 inhibits (-) SMAD3-SMAD4-FOXO4 complex
akt murine thymoma viral oncogene homolog 1 activates (+) Inhibitor of nuclear factor kappa-B kinase subunit alpha